A KEGG organism pathway
Organism: Maylandia zebra (zebra mbuna) (Eukaryotes > Animals > Fishes > other Teleostei)
Derived from the reference map by orthology, which does not show that the pathway is active here.

[Interactions and regulation (reference wiring, genes placed by orthology)]
- nfs1 activates mpst.
- mpst activates mocs3.
- ctu1 activates ctu2/112433424 [CTU2].
- nfs1 activates mocs3.
- urm1 activates mocs3.
- mocs2 binds mocs3.

[Genes]
- nfs1 (101486290): cysteine desulfurase [K04487; EC 2.8.1.7]
- mpst (101487463): 3-mercaptopyruvate sulfurtransferase [K01011; EC 2.8.1.1, 2.8.1.2]
- mpst (101474330): 3-mercaptopyruvate sulfurtransferase [K01011; EC 2.8.1.1, 2.8.1.2]
- urm1 (101465579): ubiquitin-related modifier 1 [K12161]
- mocs3 (101465605): adenylyltransferase and sulfurtransferase MOCS3 [K11996; EC 2.7.7.80, 2.8.1.11]
- ctu1 (101475461): cytoplasmic tRNA 2-thiolation protein 1 [K14168; EC 2.7.7.-]
- ctu2 (101478202): cytoplasmic tRNA 2-thiolation protein 2 [K14169]
- 112433424: cytoplasmic tRNA 2-thiolation protein 2-like [K14169]
- mocs2 (101479172): molybdopterin synthase catalytic subunit isoform X1 [K03635; EC 2.8.1.12]

[Compounds on the reference map, across all species]
S-Adenosyl-L-methionine; L-Alanine; GTP; L-Cysteine; Thiamine; tRNA uridine; O-Acetyl-L-serine; Molybdopterin; tRNA containing 2-thiouridine; Molybdoenzyme molybdenum cofactor; Precursor Z

The pathway described above: Sulfur relay system - Maylandia zebra (zebra mbuna)
KEGG pathway mze04122
Class: Genetic Information Processing > Folding, sorting and degradation

Ubiquitin and ubiquitin-like proteins (Ubls) are signalling messengers that control many cellular functions, such as cell proliferation, apoptosis, and DNA repair. It is suggested that Ub-protein modification evolved from prokaryotic sulfurtransfer systems. Molybdenum cofactor (Moco) and thiamin are sulfur-containing cofactors whose biosynthesis includes a key sulfur transfer step that uses unique sulfur carrier proteins, MoaD and ThiS. Ubiquitin, MoaD, and ThiS are all structurally related proteins whose C-termini are activated through adenylation by homologous E1-like enzymes. s2T biosynthesis may share similar chemistry with Moco and thiamin synthesis. In Saccharomyces cerevisiae, Urm1 and Uba4 function as part of a ubl protein conjugation system, though they have sequence homology to bacterial sulfur-transfer enzymes and the ability to function in sulfur transfer.

[Related pathways]
- Cysteine and methionine metabolism; Thiamine metabolism; Folate biosynthesis; Ubiquitin mediated proteolysis
